Pathway: Nitrogen metabolism - Halorussus vallis
KEGG pathway haxy00910
Organism: Halorussus vallis (Prokaryotes > Archaea > Methanobacteriota > Halorussus)
Projected from a reference pathway through KEGG orthologs, so not all of it need apply to this organism.
Class: Metabolism > Energy metabolism

[Reactions]
  Nitrite => Ammonia. Ammonia + 2 H2O + 6 Oxidized ferredoxin <=> Nitrite + 6 Reduced ferredoxin + 6 H+ (R00790, EC 1.7.7.1). Catalysed by ferredoxin-nitrite reductase: NGM07_00410, NGM07_05680.
  Ammonia => L-Glutamine. ATP + L-Glutamate + Ammonia <=> ADP + Orthophosphate + L-Glutamine (R00253, EC 6.3.1.2). Catalysed by glutamine synthetase: glnA (NGM07_10280).
  L-Glutamine => L-Glutamate. 2 L-Glutamate + 2 Oxidized ferredoxin <=> L-Glutamine + 2-Oxoglutarate + 2 Reduced ferredoxin + 2 H+ (R00021, EC 1.4.7.1). Catalysed by glutamate synthase (ferredoxin): gltB (NGM07_18015).
  L-Glutamate <=> Ammonia. L-Glutamate + NAD+ + H2O <=> 2-Oxoglutarate + Ammonia + NADH + H+ (R00243, EC 1.4.1.3). Catalysed by glutamate dehydrogenase (NAD(P)+): NGM07_00440, NGM07_02800, NGM07_02805, NGM07_12525, NGM07_22350.
  L-Glutamate <=> Ammonia. L-Glutamate + NADP+ + H2O <=> 2-Oxoglutarate + Ammonia + NADPH + H+ (R00248, EC 1.4.1.3). Catalysed by glutamate dehydrogenase (NAD(P)+): NGM07_00440, NGM07_02800, NGM07_02805, NGM07_12525, NGM07_22350.
  CO2 => HCO3-. HCO3- + H+ <=> CO2 + H2O (R10092, EC 4.2.1.1). Catalysed by carbonic anhydrase: NGM07_14825.
  Nitrile => Ammonia. Nitrile + 2 H2O <=> Carboxylate + Ammonia (R00540, EC 3.5.5.1). Catalysed by nitrilase: NGM07_01095.
